Organism: Pisum sativum
Source: MapMan bin assignment (PLAZA 5.0)

Genes assigned to this bin (1):
- Psat7g088680

MapMan bin: Redox homeostasis > thiol-based redox regulation > thioredoxin activities > O-type thioredoxin
Identifier: 10.4.3.3
Parent bin: Redox homeostasis > thiol-based redox regulation > thioredoxin activities
